A KEGG organism pathway
Organism: Streptococcus lactarius (Prokaryotes > Bacteria > Bacilli > Streptococcus)
The steps and any description are KEGG's general ones. This genome's genes are matched to them by orthology.

## Reactions
  D-Fructose 6-phosphate <=> D-Mannose 6-phosphate. D-Mannose 6-phosphate <=> D-Fructose 6-phosphate (R00772, EC 5.3.1.8). Catalysed by mannose-6-phosphate isomerase: manA (J4854_08510).
  D-Fructose => D-Fructose 6-phosphate. ATP + D-Fructose <=> ADP + D-Fructose 6-phosphate (R00760, EC 2.7.1.4). Catalysed by fructokinase: J4854_08550.
  D-Fructose 6-phosphate => D-Fructose 1,6-bisphosphate. ATP + D-Fructose 6-phosphate <=> ADP + D-Fructose 1,6-bisphosphate (R00756, EC 2.7.1.11). Catalysed by 6-phosphofructokinase 1: pfkA (J4854_04350).
  D-Fructose 1,6-bisphosphate <=> D-Glyceraldehyde 3-phosphate. D-Fructose 1,6-bisphosphate <=> Glycerone phosphate + D-Glyceraldehyde 3-phosphate (R01068, EC 4.1.2.13). Catalysed by fructose-bisphosphate aldolase, class II: J4854_02035.
  D-Glyceraldehyde 3-phosphate <=> Glycerone phosphate (R01015, EC 5.3.1.1). Catalysed by triosephosphate isomerase (TIM): J4854_07445.
  D-Fructose 1-phosphate <=> Glycerone phosphate + D-Glyceraldehyde (R02568, EC 4.1.2.13). Catalysed by fructose-bisphosphate aldolase, class II: J4854_02035.
  D-Fructose 1-phosphate => D-Fructose 1,6-bisphosphate. ATP + D-Fructose 1-phosphate <=> ADP + D-Fructose 1,6-bisphosphate (R13203, EC 2.7.1.56). Catalysed by 1-phosphofructokinase: pfkB (J4854_06150).
  D-Fructose => D-Fructose 1-phosphate. Protein N(pi)-phospho-L-histidine + D-Fructose <=> Protein histidine + D-Fructose 1-phosphate (R03232, EC 2.7.1.202). Catalysed by fructose PTS system EIIBC or EIIC component: J4854_06145.
  D-Mannose => D-Mannose 6-phosphate. Protein N(pi)-phospho-L-histidine + D-Mannose <=> Protein histidine + D-Mannose 6-phosphate (R02630, EC 2.7.1.191). Catalysed by mannose PTS system EIIA component: J4854_00400; mannose PTS system EIIC component: J4854_00390, J4854_02365; mannose PTS system EIID component: J4854_00395, J4854_02360.

This pathway is Fructose and mannose metabolism - Streptococcus lactarius.
KEGG pathway slat00051
Class: Metabolism > Carbohydrate metabolism
